2-deoxy-D-ribose 1-phosphate degradation in Halobacillus aidingensis

Class: Carbohydrate degradation. Proteins placed by automatic annotation (unreviewed entries).

Sub-pathway: D-glyceraldehyde 3-phosphate and acetaldehyde from 2-deoxy-alpha-D-ribose 1-phosphate
Step 2 of 2: deoxyribose-phosphate aldolase (EC 4.1.2.4). Genes: deoC (SAMN05421677_12239, A0A1H0TQT1)
  2-deoxy-D-ribose 5-phosphate = D-glyceraldehyde 3-phosphate + acetaldehyde [RHEA:12821]
